# Purine metabolism - Brachyspira pilosicoli WesB
KEGG pathway bpw00230
Organism: Brachyspira pilosicoli WesB (Prokaryotes > Bacteria > Spirochaetota > Brachyspira)
The steps and any description are KEGG's general ones. This genome's genes are matched to them by orthology.
Class: Metabolism > Nucleotide metabolism

De novo purine biosynthesis, PRPP + glutamine => IMP (module M00048, partly present)
Step 1: 5-Phospho-alpha-D-ribose 1-diphosphate + L-Glutamine => 5-Phosphoribosylamine. 5-Phosphoribosylamine + Diphosphate + L-Glutamate <=> L-Glutamine + 5-Phospho-alpha-D-ribose 1-diphosphate + H2O (R01072, EC 2.4.2.14). Catalysed by amidophosphoribosyltransferase: purF (WESB_0073).
Step 2: 5-Phosphoribosylamine => 5'-Phosphoribosylglycinamide. ATP + 5-Phosphoribosylamine + Glycine <=> ADP + Orthophosphate + 5'-Phosphoribosylglycinamide (R04144, EC 6.3.4.13). Catalysed by phosphoribosylamine---glycine ligase: purD (WESB_2463).
Step 3: 5'-Phosphoribosylglycinamide => 5'-Phosphoribosyl-N-formylglycinamide. 10-Formyltetrahydrofolate + 5'-Phosphoribosylglycinamide <=> Tetrahydrofolate + 5'-Phosphoribosyl-N-formylglycinamide (R04325, EC 2.1.2.2). Catalysed by phosphoribosylglycinamide formyltransferase 1: purN (WESB_2622).
Step 4: 5'-Phosphoribosyl-N-formylglycinamide => 2-(Formamido)-N1-(5'-phosphoribosyl)acetamidine. ATP + 5'-Phosphoribosyl-N-formylglycinamide + L-Glutamine + H2O <=> ADP + Orthophosphate + 2-(Formamido)-N1-(5'-phosphoribosyl)acetamidine + L-Glutamate (R04463, EC 6.3.5.3). Catalysed by phosphoribosylformylglycinamidine synthase: purL (WESB_2496).
Step 5: 2-(Formamido)-N1-(5'-phosphoribosyl)acetamidine => Aminoimidazole ribotide. ATP + 2-(Formamido)-N1-(5'-phosphoribosyl)acetamidine <=> ADP + Orthophosphate + Aminoimidazole ribotide (R04208, EC 6.3.3.1). Catalysed by phosphoribosylformylglycinamidine cyclo-ligase: purM (WESB_2621).
Step 6: Aminoimidazole ribotide => 5-Carboxyamino-1-(5-phospho-D-ribosyl)imidazole. Reaction R07404. No gene is listed for this step.
Step 7: 5-Carboxyamino-1-(5-phospho-D-ribosyl)imidazole <=> 1-(5-Phospho-D-ribosyl)-5-amino-4-imidazolecarboxylate (R07405, EC 5.4.99.18). Catalysed by 5-(carboxyamino)imidazole ribonucleotide mutase: purE (WESB_2492).
Step 8: 1-(5-Phospho-D-ribosyl)-5-amino-4-imidazolecarboxylate <=> 1-(5'-Phosphoribosyl)-5-amino-4-(N-succinocarboxamide)-imidazole. ATP + 1-(5-Phospho-D-ribosyl)-5-amino-4-imidazolecarboxylate + L-Aspartate <=> ADP + Orthophosphate + 1-(5'-Phosphoribosyl)-5-amino-4-(N-succinocarboxamide)-imidazole (R04591, EC 6.3.2.6). Catalysed by phosphoribosylaminoimidazole-succinocarboxamide synthase: purC (WESB_2476).
Step 9: 1-(5'-Phosphoribosyl)-5-amino-4-(N-succinocarboxamide)-imidazole <=> 1-(5'-Phosphoribosyl)-5-amino-4-imidazolecarboxamide. 1-(5'-Phosphoribosyl)-5-amino-4-(N-succinocarboxamide)-imidazole <=> Fumarate + 1-(5'-Phosphoribosyl)-5-amino-4-imidazolecarboxamide (R04559, EC 4.3.2.2). Catalysed by adenylosuccinate lyase: purB (WESB_0112).
Step 10: 1-(5'-Phosphoribosyl)-5-amino-4-imidazolecarboxamide => 1-(5'-Phosphoribosyl)-5-formamido-4-imidazolecarboxamide. 10-Formyltetrahydrofolate + 1-(5'-Phosphoribosyl)-5-amino-4-imidazolecarboxamide <=> Tetrahydrofolate + 1-(5'-Phosphoribosyl)-5-formamido-4-imidazolecarboxamide (R04560, EC 2.1.2.3). Catalysed by phosphoribosylaminoimidazolecarboxamide formyltransferase / IMP cyclohydrolase: pur9 (WESB_0161).
Step 11: 1-(5'-Phosphoribosyl)-5-formamido-4-imidazolecarboxamide <=> IMP. IMP + H2O <=> 1-(5'-Phosphoribosyl)-5-formamido-4-imidazolecarboxamide (R01127, EC 3.5.4.10). Catalysed by phosphoribosylaminoimidazolecarboxamide formyltransferase / IMP cyclohydrolase: pur9.

Adenine ribonucleotide degradation, AMP => Urate (module M00958, partly present)
Step 1: AMP => IMP. Reaction R00181. No gene is listed for this step.
Step 2: IMP => Inosine. IMP + H2O <=> Inosine + Orthophosphate (R01126, EC 3.1.3.5). Catalysed by 5'-nucleotidase: WESB_1246; 5'-nucleotidase / UDP-sugar diphosphatase: WESB_1863.
Step 3: From the substrate of step 1: AMP => Adenosine. AMP + H2O <=> Adenosine + Orthophosphate (R00183, EC 3.1.3.5). Catalysed by 5'-nucleotidase: WESB_1246; 5'-nucleotidase / UDP-sugar diphosphatase: WESB_1863.
Step 4: Adenosine => Inosine. Adenosine + H2O <=> Inosine + Ammonia (R01560, EC 3.5.4.4). Catalysed by purine-nucleoside/S-methyl-5'-thioadenosine phosphorylase / adenosine deaminase: WESB_1169.
Step 5: Inosine <=> Hypoxanthine. Inosine + Orthophosphate <=> Hypoxanthine + alpha-D-Ribose 1-phosphate (R01863, EC 2.4.2.1). Catalysed by purine-nucleoside phosphorylase: deoD (WESB_1247); purine-nucleoside/S-methyl-5'-thioadenosine phosphorylase / adenosine deaminase: WESB_1169.
Step 6: Hypoxanthine => Xanthine. Hypoxanthine + NAD+ + H2O <=> Xanthine + NADH + H+ (R01768, EC 1.17.1.4). Catalysed by xanthine dehydrogenase FAD-binding subunit: coxM (WESB_2038).
Step 7: Xanthine => Urate. Xanthine + NAD+ + H2O <=> Urate + NADH + H+ (R02103, EC 1.17.1.4). Catalysed by xanthine dehydrogenase FAD-binding subunit: coxM.

Guanine ribonucleotide biosynthesis, IMP => GDP,GTP (module M00050, partly present)
Step 1: IMP => Xanthosine 5'-phosphate. IMP + NAD+ + H2O <=> Xanthosine 5'-phosphate + NADH + H+ (R01130, EC 1.1.1.205). Catalysed by IMP dehydrogenase: guaB (WESB_1701).
Step 2: Xanthosine 5'-phosphate => GMP. ATP + Xanthosine 5'-phosphate + Ammonia <=> AMP + Diphosphate + GMP (R01230, EC 6.3.5.2). Catalysed by GMP synthase (glutamine-hydrolysing): guaA (WESB_1275). Alternatively: ATP + Xanthosine 5'-phosphate + L-Glutamine + H2O <=> AMP + Diphosphate + GMP + L-Glutamate (R01231, EC 6.3.5.2). Catalysed by GMP synthase (glutamine-hydrolysing): guaA.
Step 3: GMP <=> GDP. ATP + GMP <=> ADP + GDP (R00332, EC 2.7.4.8). Catalysed by guanylate kinase: WESB_1359.
Step 4: GDP <=> GTP. Reaction R00330. No gene is listed for this step.

Adenine ribonucleotide biosynthesis, IMP => ADP,ATP (module M00049, partly present)
Step 1: IMP => N6-(1,2-Dicarboxyethyl)-AMP. GTP + IMP + L-Aspartate <=> GDP + Orthophosphate + N6-(1,2-Dicarboxyethyl)-AMP (R01135, EC 6.3.4.4). Catalysed by adenylosuccinate synthase: purA (WESB_2292).
Step 2: N6-(1,2-Dicarboxyethyl)-AMP => AMP. N6-(1,2-Dicarboxyethyl)-AMP <=> Fumarate + AMP (R01083, EC 4.3.2.2). Catalysed by adenylosuccinate lyase: purB.
Step 3: AMP <=> ADP. ATP + AMP <=> 2 ADP (R00127, EC 2.7.4.3). Catalysed by adenylate kinase: kad (WESB_1390).
Step 4: ADP <=> ATP. Reaction R00331. No gene is listed for this step.

Guanine ribonucleotide degradation, GMP => Urate (module M00959, partly present)
Step 1: GMP => Guanosine. GMP + H2O <=> Guanosine + Orthophosphate (R01227, EC 3.1.3.5). Catalysed by 5'-nucleotidase: WESB_1246; 5'-nucleotidase / UDP-sugar diphosphatase: WESB_1863.
Step 2: Guanosine <=> Guanine. Guanosine + Orthophosphate <=> Guanine + alpha-D-Ribose 1-phosphate (R02147, EC 2.4.2.1). Catalysed by purine-nucleoside phosphorylase: deoD; purine-nucleoside/S-methyl-5'-thioadenosine phosphorylase / adenosine deaminase: WESB_1169.
Step 3: Guanine => Xanthine. Reaction R01676. No gene is listed for this step.
Step 4: Xanthine => Urate. Reaction R02103 (coxM), as in step 7 of module M00958.

Further reactions
  D-Ribose 5-phosphate => 5-Phospho-alpha-D-ribose 1-diphosphate. ATP + D-Ribose 5-phosphate <=> AMP + 5-Phospho-alpha-D-ribose 1-diphosphate (R01049, EC 2.7.6.1). Catalysed by ribose-phosphate pyrophosphokinase: WESB_0813.
  1-(5'-Phosphoribosyl)-5-amino-4-imidazolecarboxamide <=> 5-Amino-4-imidazolecarboxyamide. 1-(5'-Phosphoribosyl)-5-amino-4-imidazolecarboxamide + Diphosphate <=> 5-Amino-4-imidazolecarboxyamide + 5-Phospho-alpha-D-ribose 1-diphosphate (R04378, EC 2.4.2.7). Catalysed by adenine phosphoribosyltransferase: apt (WESB_2131).
  Adenine => Hypoxanthine. Adenine + H2O <=> Hypoxanthine + Ammonia (R01244, EC 3.5.4.2). Catalysed by adenine deaminase: adeC (WESB_0613).
  Hypoxanthine => IMP. IMP + Diphosphate <=> Hypoxanthine + 5-Phospho-alpha-D-ribose 1-diphosphate (R01132, EC 2.4.2.8). Catalysed by hypoxanthine phosphoribosyltransferase: hpt (WESB_2385).
  Adenine <=> Deoxyadenosine. Deoxyadenosine + Orthophosphate <=> Adenine + 2-Deoxy-D-ribose 1-phosphate (R02557, EC 2.4.2.1). Catalysed by purine-nucleoside phosphorylase: deoD.
  dAMP <=> dADP. ATP + dAMP <=> ADP + dADP (R01547, EC 2.7.4.3). Catalysed by adenylate kinase: kad.
  dAMP <=> Deoxyadenosine. dAMP + H2O <=> Deoxyadenosine + Orthophosphate (R02088, EC 3.1.3.5). Catalysed by 5'-nucleotidase: WESB_1246; 5'-nucleotidase / UDP-sugar diphosphatase: WESB_1863.
  Deoxyinosine <=> Hypoxanthine. Deoxyinosine + Orthophosphate <=> Hypoxanthine + 2-Deoxy-D-ribose 1-phosphate (R02748, EC 2.4.2.1). Catalysed by purine-nucleoside phosphorylase: deoD.
  AMP <=> Adenine. AMP + Diphosphate <=> Adenine + 5-Phospho-alpha-D-ribose 1-diphosphate (R00190, EC 2.4.2.7). Catalysed by adenine phosphoribosyltransferase: apt.
  Adenosine <=> Adenine. Adenosine + Orthophosphate <=> Adenine + alpha-D-Ribose 1-phosphate (R01561, EC 2.4.2.1). Catalysed by purine-nucleoside phosphorylase: deoD; purine-nucleoside/S-methyl-5'-thioadenosine phosphorylase / adenosine deaminase: WESB_1169.
  Xanthine => Xanthosine 5'-phosphate. Xanthosine 5'-phosphate + Diphosphate <=> Xanthine + 5-Phospho-alpha-D-ribose 1-diphosphate (R02142, EC 2.4.2.8). Catalysed by hypoxanthine phosphoribosyltransferase: hpt.
  Xanthosine 5'-phosphate => Xanthosine. Xanthosine 5'-phosphate + H2O <=> Xanthosine + Orthophosphate (R02719, EC 3.1.3.5). Catalysed by 5'-nucleotidase: WESB_1246; 5'-nucleotidase / UDP-sugar diphosphatase: WESB_1863.
  Xanthosine <=> Xanthine. Xanthosine + Orthophosphate <=> Xanthine + alpha-D-Ribose 1-phosphate (R02297, EC 2.4.2.1). Catalysed by purine-nucleoside phosphorylase: deoD.
  Carbamoyl phosphate => HCO3- + Ammonia. ATP + Ammonia + HCO3- <=> ADP + Carbamoyl phosphate + H2O (R00150, EC 2.7.2.2). Catalysed by carbamate kinase: arcC (WESB_2041).
  ADP => dADP. dADP + Thioredoxin disulfide + H2O <=> Thioredoxin + ADP (R02017, EC 1.17.4.1). Catalysed by ribonucleoside-diphosphate reductase alpha chain: nrdA (WESB_1809); ribonucleoside-diphosphate reductase beta chain: WESB_1808.
  ATP => AMP. ATP + H2O <=> AMP + Diphosphate (R00087, EC 3.6.1.9). Catalysed by nucleoside triphosphate diphosphatase: mazG (WESB_1771).
  ATP => 3',5'-Cyclic AMP. ATP <=> 3',5'-Cyclic AMP + Diphosphate (R00089, EC 4.6.1.1). Catalysed by adenylate cyclase, class 2: WESB_0271.
  Guanine => GMP. GMP + Diphosphate <=> Guanine + 5-Phospho-alpha-D-ribose 1-diphosphate (R01229, EC 2.4.2.8). Catalysed by hypoxanthine phosphoribosyltransferase: hpt.
  GDP => dGDP. dGDP + Thioredoxin disulfide + H2O <=> GDP + Thioredoxin (R02019, EC 1.17.4.1). Catalysed by ribonucleoside-diphosphate reductase alpha chain: nrdA; ribonucleoside-diphosphate reductase beta chain: WESB_1808.
  dGTP => dGMP. dGTP + H2O <=> dGMP + Diphosphate (R01855, EC 3.6.1.-). Catalysed by XTP/dITP diphosphohydrolase: WESB_1413.
  dGMP <=> Deoxyguanosine. dGMP + H2O <=> Deoxyguanosine + Orthophosphate (R01968, EC 3.1.3.5). Catalysed by 5'-nucleotidase: WESB_1246; 5'-nucleotidase / UDP-sugar diphosphatase: WESB_1863.
  dGMP <=> dGDP. ATP + dGMP <=> ADP + dGDP (R02090, EC 2.7.4.8). Catalysed by guanylate kinase: WESB_1359.
  N6-Succino-2-amino-2'-deoxyadenylate => dZMP. N6-Succino-2-amino-2'-deoxyadenylate <=> dZMP + Fumarate (R12851, EC 4.3.2.2). Catalysed by adenylosuccinate lyase: purB.
  dZMP => dZDP. dZMP + ATP <=> dZDP + ADP (R12852, EC 2.7.4.8). Catalysed by guanylate kinase: WESB_1359.
  Deoxyguanosine <=> Guanine. Deoxyguanosine + Orthophosphate <=> Guanine + 2-Deoxy-D-ribose 1-phosphate (R01969, EC 2.4.2.1). Catalysed by purine-nucleoside phosphorylase: deoD.
  dGTP => Deoxyguanosine. dGTP + H2O <=> Deoxyguanosine + Triphosphate (R01856, EC 3.1.5.1). Catalysed by dGTPase: dgt (WESB_2000).
  GTP => GMP. GTP + H2O <=> GMP + Diphosphate (R00426, EC 3.6.1.9). Catalysed by nucleoside triphosphate diphosphatase: mazG.
  GTP => 3',5'-Cyclic GMP. GTP <=> 3',5'-Cyclic GMP + Diphosphate (R00434, EC 4.6.1.1). Catalysed by adenylate cyclase, class 2: WESB_0271.
  ITP => IMP. ITP + H2O <=> IMP + Diphosphate (R00720, EC 3.6.1.66). Catalysed by XTP/dITP diphosphohydrolase: WESB_1413; nucleoside triphosphate diphosphatase: mazG.
  alpha-D-Ribose 1-phosphate <=> D-Ribose 5-phosphate (R01057, EC 5.4.2.2, 5.4.2.7). Catalysed by phosphoglucomutase: WESB_2585; phosphopentomutase: deoB (WESB_0539).
  XTP => Xanthosine 5'-phosphate. XTP + H2O <=> Xanthosine 5'-phosphate + Diphosphate (R02720, EC 3.6.1.66). Catalysed by XTP/dITP diphosphohydrolase: WESB_1413.
  dITP => 2'-Deoxyinosine 5'-phosphate. dITP + H2O <=> 2'-Deoxyinosine 5'-phosphate + Diphosphate (R03531, EC 3.6.1.66). Catalysed by XTP/dITP diphosphohydrolase: WESB_1413.
  2',3'-Cyclic AMP => 3'-AMP. 2',3'-Cyclic AMP + H2O <=> 3'-AMP (R03537, EC 3.1.4.16). Catalysed by 2',3'-cyclic-nucleotide 2'-phosphodiesterase / 3'-nucleotidase: WESB_0930; 2',3'-cyclic-nucleotide 2'-phosphodiesterase: WESB_1687.
  3'-AMP => Adenosine. 3'-AMP + H2O <=> Adenosine + Orthophosphate (R01562, EC 3.1.3.6). Catalysed by 2',3'-cyclic-nucleotide 2'-phosphodiesterase / 3'-nucleotidase: WESB_0930.
  2',3'-Cyclic GMP => Guanosine 3'-phosphate. 2',3'-Cyclic GMP + H2O <=> Guanosine 3'-phosphate (R05135, EC 3.1.4.16). Catalysed by 2',3'-cyclic-nucleotide 2'-phosphodiesterase / 3'-nucleotidase: WESB_0930; 2',3'-cyclic-nucleotide 2'-phosphodiesterase: WESB_1687.
  Guanosine 3'-phosphate => Guanosine. Guanosine 3'-phosphate + H2O <=> Guanosine + Orthophosphate (R02148, EC 3.1.3.6). Catalysed by 2',3'-cyclic-nucleotide 2'-phosphodiesterase / 3'-nucleotidase: WESB_0930.

Modules complete in this genome
  PRPP biosynthesis, ribose-5P => PRPP (M00005)
